DUMP biosynthesis in Aerococcus viridans

Class: Pyrimidine metabolism. Proteins placed by automatic annotation (unreviewed entries).

Sub-pathway: dUMP from dCTP
Step 1 of 1: dCTP deaminase (dUMP-forming) (EC 3.5.4.30). Genes: dcd (CJ191_06205, A0A2N6UDB2)
  dCTP + 2 H2O = dUMP + NH4(+) + diphosphate [RHEA:19205]
